MapMan bin: Protein homeostasis > ubiquitin-proteasome system > ubiquitin-fold protein conjugation > CULLIN-based E3 ubiquitin ligase activities > CUL1-based/SCF E3 ubiquitin ligase complexes > F-BOX regulatory substrate adaptor activities > substrate adaptor *(SKIP24)
Species: Solanum tuberosum
Database: MapMan bin assignment (Mercator4 v7, UniTato)
Identifier: 19.2.2.12.3.3.33
Parent bin: Protein homeostasis > ubiquitin-proteasome system > ubiquitin-fold protein conjugation > CULLIN-based E3 ubiquitin ligase activities > CUL1-based/SCF E3 ubiquitin ligase complexes > F-BOX regulatory substrate adaptor activities

Genes assigned to this bin (1):
- Soltu.DM.10G021950
